CDP-diacylglycerol biosynthesis in Plasmodium yoelii yoelii

Class: Phospholipid metabolism. Proteins placed by automatic annotation (unreviewed entries).

Sub-pathway: CDP-diacylglycerol from sn-glycerol 3-phosphate
Step 3 of 3: phosphatidate cytidylyltransferase (EC 2.7.7.41). Genes: PY01816 (Q7RNK0)
  a 1,2-diacyl-sn-glycero-3-phosphate + CTP + H(+) = a CDP-1,2-diacyl-sn-glycerol + diphosphate [RHEA:16229]
